Regulon: Tp2g15210 targets
Species: Thellungiella parvula
Database: PlantRegMap
Method: promoter scan with the factor's binding motif, no further support

Genes with the motif in their promoter (103):
Tp1g00920, Tp1g01840, Tp1g01990, Tp1g03060, Tp1g05990, Tp1g06760, Tp1g07390, Tp1g07560, Tp1g08980, Tp1g10700, Tp1g10970, Tp1g12930, Tp1g15900, Tp1g26000, Tp1g29140, Tp1g29600, Tp1g33980, Tp1g39050, Tp1g40180, Tp2g07690, Tp2g08340, Tp2g13440, Tp2g14070, Tp2g16030, Tp2g18970,
Tp2g20850, Tp2g23510, Tp2g27150, Tp2g27970, Tp3g00360, Tp3g03030, Tp3g05150, Tp3g07590, Tp3g15520, Tp3g16240, Tp3g18360, Tp3g19300, Tp3g20440, Tp3g27310, Tp3g30310, Tp3g30320, Tp3g31200, Tp3g31930, Tp3g32390, Tp3g32810, Tp4g01790, Tp4g05550, Tp4g10130, Tp4g10230, Tp4g10250,
Tp4g15560, Tp4g21820, Tp4g22000, Tp4g22390, Tp4g22580, Tp4g22830, Tp4g23280, Tp4g29080, Tp5g03560, Tp5g04160, Tp5g07470, Tp5g10980, Tp5g12260, Tp5g15250, Tp5g17440, Tp5g20660, Tp5g27900, Tp5g29300, Tp5g32140, Tp5g35820, Tp6g01550, Tp6g11650, Tp6g22920, Tp6g24340, Tp6g24590,
Tp6g25230, Tp6g26650, Tp6g27740, Tp6g28330, Tp6g31190, Tp6g32620, Tp6g33200, Tp6g33640, Tp6g34630, Tp6g36920, Tp6g39090, Tp6g39360, Tp7g00390, Tp7g00590, Tp7g03200, Tp7g07700, Tp7g16010, Tp7g21350, Tp7g23120, Tp7g24810, Tp7g26400, Tp7g27250, Tp7g29050, Tp7g32730, Tp7g34280,
Tp7g35790, Tp7g36720, Tp7g36770
